Pathway: Styrene degradation - Streptomyces cyaneochromogenes
KEGG pathway scya00643
Organism: Streptomyces cyaneochromogenes (Prokaryotes > Bacteria > Actinomycetota > Streptomyces)
Genes are placed on KEGG's reference pathway by orthology. The organism may not use every step.
Class: Metabolism > Xenobiotics biodegradation and metabolism

[Reactions]
- Homogentisate => 4-Maleylacetoacetate. Homogentisate + Oxygen <=> 4-Maleylacetoacetate (R02519, EC 1.13.11.5). Catalysed by homogentisate 1,2-dioxygenase: EJ357_09725.
- 4-Fumarylacetoacetate => Fumarate + Acetoacetate. Acetoacetate + Fumarate <=> 4-Fumarylacetoacetate + H2O (R01364, EC 3.7.1.2). Catalysed by fumarylacetoacetase: fahA (EJ357_27220).
- Acrylonitrile => Acrylamide. Acrylamide <=> Acrylonitrile + H2O (R05379, EC 4.2.1.84). Catalysed by nitrile hydratase subunit alpha: nthA (EJ357_17535); nitrile hydratase subunit beta: EJ357_17545.
- Acrylamide => Acrylic acid. Acrylic acid + Ammonia <=> Acrylamide + H2O (R05551, EC 3.5.1.4). Catalysed by amidase: EJ357_04475, EJ357_04860, EJ357_27280, EJ357_39500.
- Phenylacetaldehyde => Phenylacetic acid. Phenylacetaldehyde + NAD+ + H2O <=> Phenylacetic acid + NADH + H+ (R02536, EC 1.2.1.39). Catalysed by phenylacetaldehyde dehydrogenase: EJ357_03405.
- Phenylacetonitrile => 2-Phenylacetamide. Phenylacetonitrile + H2O <=> 2-Phenylacetamide (R07854, EC 4.2.1.84). Catalysed by nitrile hydratase subunit alpha: nthA; nitrile hydratase subunit beta: EJ357_17545.
- 2-Phenylacetamide => Phenylacetic acid. 2-Phenylacetamide + H2O <=> Phenylacetic acid + Ammonia (R02540, EC 3.5.1.4). Catalysed by amidase: EJ357_04475, EJ357_04860, EJ357_27280, EJ357_39500.
